A KEGG organism pathway
Organism: Lactobacillus helsingborgensis (Prokaryotes > Bacteria > Bacilli > Lactobacillus)
Derived from the reference map by orthology, which does not show that the pathway is active here.

[Reactions]
Glycerone phosphate => D-Glyceraldehyde 3-phosphate. D-Glyceraldehyde 3-phosphate <=> Glycerone phosphate (R01015, EC 5.3.1.1). Catalysed by triosephosphate isomerase (TIM): DLD54_03285, DLD54_07765.
scyllo-Inositol <=> 2,4,6/3,5-Pentahydroxycyclohexanone. scyllo-Inositol + NADP+ <=> 2,4,6/3,5-Pentahydroxycyclohexanone + NADPH + H+ (R09954, EC 1.1.1.-). Catalysed by scyllo-inositol 2-dehydrogenase (NADP+): DLD54_07625.

This pathway is Inositol phosphate metabolism - Lactobacillus helsingborgensis.
KEGG pathway lhs00562
Class: Metabolism > Carbohydrate metabolism
